Organism: Hominimerdicola alba 8. Proteins placed by automatic annotation (unreviewed entries).

Other members. Genes: efp (CUS_7133, E9SDE8)

Pathway: polypeptide chain elongation (protein biosynthesis) in Hominimerdicola alba 8.
